DNA replication Initiation

Organism: Citrus sinensis
Source: Plant Reactome R-CSI-9675824; GO: DNA replication initiation (GO:0006270)

Inferred computationally, by protein orthology, from the curated rice pathway; names of forms and residue numbers follow that pathway's proteins.

Part of: Synthesis of DNA

Steps (the source gives no order):

(1) MCM2-7 mediated fork unwinding
Equation: Replication Fork → Unwound Replication Fork
Location: nucleoplasm
Enzyme or catalyst: MCM2-7, helicase activity
Where:
  MCM2-7 = complex of 4 orange1.1g040742m, orange1.1g004502m, orange1.1g003637m
Follows, from another pathway: Loading of MCM2-7 (in Assembly of pre-replication complex)
Leads on, in another pathway, to: Leading strand synthesis; Lagging strand synthesis

(2) Synthesis of 20 nucelotide primer at origin
Equation: RNA primer:origin duplex:DNA polymerase alpha:primase complex + dATP + dCTP + dGTP + dTTP → RNA primer:origin duplex:DNA primer
Location: nucleoplasm
Enzyme or catalyst: DNA polymerase alpha:primase, DNA-directed DNA polymerase activity (EC 2.7.7.7)
Where:
  RNA primer:origin duplex:DNA polymerase alpha:primase complex = complex of RNA primer, origin of replication, DNA polymerase alpha:primase
  DNA polymerase alpha:primase = complex of orange1.1g000430m, Ghost homologue of POLA2, Ghost homologue of POLA3, Ghost homologue of POLA4
  RNA primer:origin duplex:DNA primer = complex of DNA primer, RNA primer:origin duplex:DNA polymerase alpha:primase complex
Leads on, in another pathway, to: Binding of RFC (in Leading strand synthesis)

Participating genes (4): orange1.1g000430m, orange1.1g003637m, orange1.1g004502m, orange1.1g040742m